Pathway: Pentose and glucuronate interconversions - Agreia sp. COWG
KEGG pathway agx00040
Organism: Agreia sp. COWG (Prokaryotes > Bacteria > Actinomycetota > Agreia)
Projected from a reference pathway through KEGG orthologs, so not all of it need apply to this organism.
Class: Metabolism > Carbohydrate metabolism

[Reactions]
  UDP-glucose <=> UDP-glucuronate. UDP-glucose + H2O + 2 NAD+ <=> UDP-glucuronate + 2 NADH + 2 H+ (R00286, EC 1.1.1.22). Catalysed by UDPglucose 6-dehydrogenase: rkpK (AGREI_0552).
  D-Xylulose <=> D-Xylulose 5-phosphate. ATP + D-Xylulose <=> ADP + D-Xylulose 5-phosphate (R01639, EC 2.7.1.17). Catalysed by xylulokinase: xylB (AGREI_0662).
  D-Glucose 1-phosphate => UDP-glucose. UTP + D-Glucose 1-phosphate <=> Diphosphate + UDP-glucose (R00289, EC 2.7.7.9). Catalysed by UTP--glucose-1-phosphate uridylyltransferase: gtaB (AGREI_2234).
  D-Mannonate <=> 2-Dehydro-3-deoxy-D-gluconate. D-Mannonate <=> 2-Dehydro-3-deoxy-D-gluconate + H2O (R05606, EC 4.2.1.8). Catalysed by mannonate dehydratase: AGREI_3281.
  D-Xylose <=> D-Xylulose (R01432, EC 5.3.1.5). Catalysed by xylose isomerase: xylA (AGREI_0663).
  Xylitol => D-Xylose. Xylitol + Oxygen <=> D-Xylose + Hydrogen peroxide (R07152, EC 1.1.3.41). Catalysed by alditol oxidase: xyoA (AGREI_0238).
  Pectate => 4-(4-Deoxy-alpha-D-gluc-4-enuronosyl)-D-galacturonate. Pectate <=> 4-(4-Deoxy-alpha-D-gluc-4-enuronosyl)-D-galacturonate + Pectate (R02361, EC 4.2.2.2). Catalysed by pectate lyase: AGREI_0463.
  D-Ribulose 5-phosphate <=> D-Xylulose 5-phosphate (R01529, EC 5.1.3.1). Catalysed by ribulose-phosphate 3-epimerase: rpe (AGREI_1568).
  D-Ribulose <=> D-Ribulose 5-phosphate. ATP + D-Ribulose <=> ADP + D-Ribulose 5-phosphate (R01526, EC 2.7.1.16). Catalysed by L-ribulokinase: araB (AGREI_0653).
  L-Arabinose <=> L-Ribulose (R01761, EC 5.3.1.4). Catalysed by L-arabinose isomerase: araA (AGREI_0655).
  L-Ribulose <=> L-Ribulose 5-phosphate. ATP + L-Ribulose <=> ADP + L-Ribulose 5-phosphate (R02439, EC 2.7.1.16). Catalysed by L-ribulokinase: araB.
  L-Ribulose 5-phosphate <=> D-Xylulose 5-phosphate (R05850, EC 5.1.3.4). Catalysed by L-ribulose-5-phosphate 4-epimerase: ulaF (AGREI_0654).
